Coenzyme metabolism > S-adenosyl methionine (SAM) cycle > S-adenosyl homocysteine hydrolase
Punica granatum, MapMan bin assignment (PLAZA 5.0)

Identifier: 7.3.2
Parent bin: Coenzyme metabolism > S-adenosyl methionine (SAM) cycle

Genes assigned to this bin (1):
- PGR142G0604
